# Chromatin organisation > post-translational histone modification > PRC1 bifunctional histone ubiquitination and methylation reader complex > core components > modification writer component RING1

Organism: Triticum dicoccoides
Source: MapMan bin assignment (PLAZA 5.0)

Genes assigned to this bin (4):
- TRIDC1AG047050
- TRIDC1BG053200
- TRIDC3AG047170
- TRIDC3BG053440

Identifier: 12.3.6.1.2
Parent bin: Chromatin organisation > post-translational histone modification > PRC1 bifunctional histone ubiquitination and methylation reader complex > core components
